Organism: Seriola dumerili. Proteins placed by automatic annotation (unreviewed entries).

Sub-pathway: dTMP from thymine
Step 1 of 2: thymidine phosphorylase (EC 2.4.2.4); pyrimidine-nucleoside phosphorylase (EC 2.4.2.2). Genes: ENSSDUG00000014665.1 (A0A3B4UPA0)
  thymidine + phosphate = 2-deoxy-alpha-D-ribose 1-phosphate + thymine [RHEA:16037]

Pathway: dTMP biosynthesis via salvage pathway (pyrimidine metabolism) in Seriola dumerili.
